D-alanine biosynthesis in Planktosalinus lacus

Class: Amino-acid biosynthesis. Proteins placed by automatic annotation (unreviewed entries).

Sub-pathway: D-alanine from L-alanine
Step 1 of 1: alanine racemase (EC 5.1.1.1). Genes: GCM10011312_01130 (A0A8J2V7L3), alr (GCM10011312_09120, A0A8J2V9N7)
  L-alanine = D-alanine [RHEA:20249]
